Cell division > asymmetric cell division > regulatory protein kinase (PAX)
Zea mays, MapMan bin assignment (MapMan store resource 537)

Identifier: 13.8.5
Parent bin: Cell division > asymmetric cell division

Genes assigned to this bin (1):
- LOC100285441 (uncharacterized LOC100285441)
